DTTP biosynthesis in Setophaga kirtlandii

Class: Pyrimidine metabolism. Proteins placed by automatic annotation (unreviewed entries).

Member: thymidylate synthase (EC 2.1.1.45). Genes: Tyms (SETKIR_R08042, A0A7L0QUM7)
  dUMP + (6R)-5,10-methylene-5,6,7,8-tetrahydrofolate = 7,8-dihydrofolate + dTMP [RHEA:12104]
